# Bile secretion - Neomonachus schauinslandi (Hawaiian monk seal)
KEGG pathway nsu04976
Organism: Neomonachus schauinslandi (Hawaiian monk seal) (Eukaryotes > Animals > Mammals > Carnivora)
Genes are placed on KEGG's reference pathway by orthology. The organism may not use every step.
Class: Organismal Systems > Digestive system

Interactions and regulation (reference wiring, genes placed by orthology):
  Key: -> activation, -| inhibition, => induced expression, =| repressed expression, --- binding, -+- dissociation, ..> indirect effect, -/- lost interaction, ... state change.
  Cholic acid/Chenodeoxycholate/Taurocholate --- NR1H4
  NR1H4 --- RXRA
  NR1H4 => NR0B2; ABCB11; ABCC2
  NR0B2 =| 110578952 [CYP7A1]; SLCO1A2/SLCO1B3; SLC10A1
  NR1H4 => ABCB4; the complex of SLC51A + SLC51B
  SCTR -> 110569839 [GNAS]/110569914 [GNAS]
  110569839 [GNAS]/110569914 [GNAS] -> ADCY1 group (ADCY1, ADCY2, ADCY3, ADCY4, ADCY5, ADCY6, ADCY7, ADCY8, ADCY9)
  ADCY1 group -> 3',5'-Cyclic AMP
  3',5'-Cyclic AMP -> PRKACB/PRKACA
  PRKACB/PRKACA -> CFTR

Genes:
  HMGCR (110591087): 3-hydroxy-3-methylglutaryl-Coenzyme A reductase [K00021; EC 1.1.1.34]
  110578952: cytochrome P450 7A1 [K00489; EC 1.14.14.23]
  BAAT (110581717): bile acid-CoA:amino acid N-acyltransferase [K00659; EC 2.3.1.65, 3.1.2.27, 3.1.2.2]
  110581808: bile acid-CoA:amino acid N-acyltransferase [K00659; EC 2.3.1.65, 3.1.2.27, 3.1.2.2]
  110570878: glucuronosyltransferase [K00699; EC 2.4.1.17]
  110591360: glucuronosyltransferase [K00699; EC 2.4.1.17]
  110591405: glucuronosyltransferase [K00699; EC 2.4.1.17]
  110591531: glucuronosyltransferase [K00699; EC 2.4.1.17]
  EPHX1 (110571396): microsomal epoxide hydrolase [K01253; EC 3.3.2.9]
  123323815: microsomal epoxide hydrolase [K01253; EC 3.3.2.9]
  FXYD2 (110586251): sodium\/potassium-transporting ATPase subunit gamma [K01538]
  ATP1A2 (110573336): sodium\/potassium-transporting ATPase subunit alpha-2 [K01539; EC 7.2.2.13]
  110573415: sodium\/potassium-transporting ATPase subunit alpha-4 isoform X1 [K01539; EC 7.2.2.13]
  ATP1A1 (110580523): sodium\/potassium-transporting ATPase subunit alpha-1 isoform X1 [K01539; EC 7.2.2.13]
  ATP1A3 (110582287): sodium\/potassium-transporting ATPase subunit alpha-3 [K01539; EC 7.2.2.13]
  ATP1B3 (110570633): sodium/potassium-transporting ATPase subunit beta-3 [K01540]
  ATP1B1 (110574151): sodium/potassium-transporting ATPase subunit beta-1 [K01540]
  ATP1B4 (110576864): protein ATP1B4 isoform X1 [K01540]
  ATP1B2 (110584657): sodium/potassium-transporting ATPase subunit beta-2 [K01540]
  110585337: sodium/potassium-transporting ATPase subunit beta-3-like [K01540]
  SLCO1A2 (110580913): solute carrier organic anion transporter family, member 1A [K03460]
  PRKACB (110580659): cAMP-dependent protein kinase catalytic subunit beta [K04345; EC 2.7.11.11]
  PRKACA (110594123): cAMP-dependent protein kinase catalytic subunit alpha isoform X1 [K04345; EC 2.7.11.11]
  SCTR (110585714): secretin receptor [K04588]
  110569839: neuroendocrine secretory protein 55 [K04632]
  110569914: guanine nucleotide-binding protein G(s) subunit alpha isoforms XLas isoform X1 [K04632]
  KCNN2 (110591043): small conductance calcium-activated potassium channel protein 2 [K04943]
  CFTR (110588952): cystic fibrosis transmembrane conductance regulator [K05031; EC 5.6.1.6]
  SLCO1B3 (110580871): solute carrier organic anion transporter family, member 1B [K05043]
  ABCB1 (110579987): ATP-dependent translocase ABCB1 [K05658; EC 7.6.2.2]
  ABCB4 (110580161): ATP-binding cassette, subfamily B (MDR/TAP), member 4 [K05659; EC 7.6.2.2]
  ABCB11 (110591807): bile salt export pump isoform X1 [K05664]
  ABCC2 (110589460): ATP-binding cassette, subfamily C (CFTR/MRP), member 2 [K05666]
  ABCC3 (110592867): ATP-binding cassette, subfamily C (CFTR/MRP), member 3 [K05667]
  ABCC4 (110585835): ATP-binding cassette, subfamily C (CFTR/MRP), member 4 [K05673]
  ABCG2 (110591337): broad substrate specificity ATP-binding cassette transporter ABCG2 [K05681]
  ABCG5 (110590426): ATP-binding cassette, subfamily G (WHITE), member 5 (sterolin 1) [K05683]
  ABCG8 (110590425): ATP-binding cassette, subfamily G (WHITE), member 8 (sterolin 2) [K05684]
  SLC9A1 (110575192): sodium/hydrogen exchanger 1 [K05742]
  SLC2A1 (110575252): solute carrier family 2, facilitated glucose transporter member 1 isoform X1 [K07299]
  ADCY1 (110592662): adenylate cyclase type 1 [K08041; EC 4.6.1.1]
  ADCY2 (110591563): adenylate cyclase type 2 [K08042; EC 4.6.1.1]
  ADCY3 (110587205): adenylate cyclase type 3 isoform X1 [K08043; EC 4.6.1.1]
  ADCY4 (110585498): adenylate cyclase type 4 [K08044; EC 4.6.1.1]
  ADCY5 (110582647): adenylate cyclase type 5 [K08045; EC 4.6.1.1]
  ADCY6 (110593651): adenylate cyclase type 6 [K08046; EC 4.6.1.1]
  ADCY7 (110593510): adenylate cyclase type 7 [K08047; EC 4.6.1.1]
  ADCY8 (110578940): adenylate cyclase type 8 [K08048; EC 4.6.1.1]
  ADCY9 (110588085): adenylate cyclase type 9 [K08049; EC 4.6.1.1]
  110583361: MFS transporter, OCT family, solute carrier family 22 (organic cation transporter), member 1 [K08198]
  SLC22A7 (110582134): MFS transporter, OCT family, solute carrier family 22 (organic anion transporter), member 7 [K08204]
  SLC22A8 (110575920): MFS transporter, OCT family, solute carrier family 22 (organic anion transporter), member 8 [K08205]
  RXRA (110581628): retinoic acid receptor RXR-alpha [K08524]
  NR1H4 (110578039): farnesoid X receptor [K08537]
  NR0B2 (110574795): nuclear receptor subfamily 0 group B member 2 [K08563]
  SLC27A5 (110581926): bile acyl-CoA synthetase isoform X1 [K08748; EC 6.2.1.7]
  110579956: aquaporin-1 [K09864]
  123323634: aquaporin-1 [K09864]
  AQP4 (110577047): aquaporin-4 [K09866]
  AQP8 (110589917): aquaporin-8 [K09869]
  AQP9 (110583859): aquaporin-9 [K09877]
  SLC9A3 (110577704): solute carrier family 9 (sodium/hydrogen exchanger), member 3 [K12040]
  LDLR (110593753): low-density lipoprotein receptor [K12473]
  SLC4A4 (110591534): solute carrier family 4 (sodium bicarbonate cotransporter), member 4 [K13575]
  SLC4A2 (110582955): solute carrier family 4 (anion exchanger), member 2 [K13855]
  SLC4A5 (110588690): electrogenic sodium bicarbonate cotransporter 4 [K13857]
  SLC5A1 (110592579): sodium\/glucose cotransporter 1 isoform X1 [K14158]
  SLC10A1 (110571719): solute carrier family 10 (sodium/bile acid cotransporter), member 1 [K14341]
  SLC10A2 (110585889): solute carrier family 10 (sodium/bile acid cotransporter), member 2 [K14342]
  NCEH1 (110591684): neutral cholesterol ester hydrolase 1 [K14349; EC 3.1.1.-]
  SLC51A (110582635): organic solute transporter subunit alpha [K14360]
  SLC51B (110583848): organic solute transporter subunit beta [K14361]
  CA2 (110579119): carbonic anhydrase 2 [K18245; EC 4.2.1.1]
